Aromatic Acid Breakdown in Agromyces aureus AR33
Subsystem of EMBL GEMs Agromyces aureus AR33, a genome-scale metabolic model of Agromyces aureus AR33. It holds 3 reactions and 4 genes.
The model file names no subsystems; reactions are grouped by the subsystem or pathway that their identifiers have in BiGG, VMH, KEGG or MetaCyc, so a group may be only a fragment of its pathway.

- H+ [periplasm] + 3 Hydroxyphenylacetic acid [periplasm] → H+ [cytosol] + 3 Hydroxyphenylacetic acid [cytosol]. HPA permease, encoded by WP_067880781.1.
- H+ + NADH + O2 + 3 Hydroxyphenylacetic acid → H2O + NAD+ + 3-4-Dihydroxyphenylacetate in the cytosol. HPA monooxygenase (EC 1.14.14.9), encoded by WP_067882486.1 and WP_084003768.1.
- Phenylacetic acid [extracellular space] ⇌ Phenylacetic acid [periplasm]. Phenylacetic acid transport via outer membrane porin, encoded by WP_067878653.1.

Genes: WP_067880781.1, WP_067882486.1, WP_084003768.1, WP_067878653.1